MapMan bin: Multi-process regulation > Rop-GTPase regulatory system > RopGEF guanine nucleotide exchange factor activities > exchange factor (DHR2)
Species: Panicum hallii
Database: MapMan bin assignment (PLAZA 5.0)
Identifier: 27.4.3.2
Parent bin: Multi-process regulation > Rop-GTPase regulatory system > RopGEF guanine nucleotide exchange factor activities

Genes assigned to this bin (1):
- Pahal.9G480500
